3',5'-cyclic AMP degradation in Gouania willdenowi

Class: Purine metabolism. Proteins placed by automatic annotation (unreviewed entries).

Sub-pathway: AMP from 3',5'-cyclic AMP
Step 1 of 1: 3',5'-cyclic-AMP phosphodiesterase (EC 3.1.4.53). Genes: pde4d (A0A8C5DXW7), pde8b (A0A8C5E3A0), pde4a (A0A8C5E3D9), pde4ca (A0A8C5H6F6), LOC114478770 (A0A8C5HPL5), pde4ba (A0A8C5HQ76), LOC114465583 (A0A8C5HXU8), pde4c (A0A8C5I3C1)
  3',5'-cyclic AMP + H2O = AMP + H(+) [RHEA:25277]

Not placed at a step:
Other members. Genes: pde8b (A0A8C5E2U2), pde8a (A0A8C5HPS4)
